MapMan bin: Protein homeostasis > ubiquitin-proteasome system > ubiquitin-fold protein conjugation > SUMO conjugation (sumoylation) > SUMO E3 ligase activities > E3 ligase (HPY2/NSE2)
Species: Triticum turgidum
Database: MapMan bin assignment (PLAZA 5.0)
Identifier: 19.2.2.2.4.2
Parent bin: Protein homeostasis > ubiquitin-proteasome system > ubiquitin-fold protein conjugation > SUMO conjugation (sumoylation) > SUMO E3 ligase activities

Genes assigned to this bin (2):
- TRITD1Bv1G212990
- TRITD1Av1G211310
